Organism: Mucilaginibacter ginkgonis. Proteins placed by automatic annotation (unreviewed entries).

Other members. Genes: GO620_010375 (A0A6I4I3N1)

Pathway: UDP-alpha-D-xylose biosynthesis (nucleotide-sugar biosynthesis) in Mucilaginibacter ginkgonis.
